# Amino acid metabolism > biosynthesis > shikimate family > tryptophan > tryptophan synthase heterodimer > subunit alpha

Organism: Chenopodium quinoa
Source: MapMan bin assignment (PLAZA 5.0)

Genes assigned to this bin (2):
- AUR62032264
- LOC110734423 (tryptophan synthase alpha chain-like)

Identifier: 4.1.5.3.5.1
Parent bin: Amino acid metabolism > biosynthesis > shikimate family > tryptophan > tryptophan synthase heterodimer
